Protoheme biosynthesis in Bifidobacterium apousia

Class: Porphyrin-containing compound metabolism. Proteins placed by automatic annotation (unreviewed entries).

Member: coproporphyrin ferrochelatase (EC 4.99.1.9). Genes: hemH (FPK30_05045, A0A556R2E0)
  Fe-coproporphyrin III + 2 H(+) = coproporphyrin III + Fe(2+) [RHEA:49572]
